Organism: Spirodela polyrhiza
Source: MapMan bin assignment (MapMan store resource 545)

Genes assigned to this bin (1):
- spipo3g0036400

MapMan bin: Coenzyme metabolism > thiamine pyrophosphate biosynthesis > thiamine diphosphokinase
Identifier: 7.2.5
Parent bin: Coenzyme metabolism > thiamine pyrophosphate biosynthesis
